AGORA2 Aeromonas jandaei Riv2: Fatty acid oxidation
Organism: Aeromonas jandaei Riv2
9 reactions and 9 genes.

1. acetyl-CoA C-acyltransferase (butanoyl-CoA) (r), EC 2.3.1.16
   Acetyl-CoA + Butanoyl-CoA <=> 3-Oxohexanoyl-CoA + CoA  (cytosol)
   Genes: g.239699.CDS.507 or (g.239699.CDS.3039 or g.239699.CDS.899) or (g.239699.CDS.899 or g.239699.CDS.3039)
   MetaNetX MNXR343

2. acetyl-CoA C-acyltransferase (hexanoyl-CoA) (r), EC 2.3.1.16
   Acetyl-CoA + Hexanoyl-CoA (n-C6:0CoA) <=> 3-Oxooctanoyl-CoA + CoA  (cytosol)
   Genes: g.239699.CDS.507 or (g.239699.CDS.3039 or g.239699.CDS.899)
   MetaNetX MNXR344

3. acetyl-CoA C-acyltransferase (octanoyl-CoA) (r), EC 2.3.1.16
   Acetyl-CoA + Octanoyl-CoA (n-C8:0CoA) <=> 3-Oxodecanoyl-CoA + CoA  (cytosol)
   Genes: g.239699.CDS.507 or (g.239699.CDS.899 or g.239699.CDS.3039)
   MetaNetX MNXR345

4. acetyl-CoA C-acyltransferase (decanoyl-CoA) (r), EC 2.3.1.16
   Acetyl-CoA + Decanoyl-CoA (n-C10:0CoA) <=> 3-Oxododecanoyl-CoA + CoA  (cytosol)
   Genes: g.239699.CDS.507 or (g.239699.CDS.899 or g.239699.CDS.3039)
   MetaNetX MNXR346

5. acetyl-CoA C-acyltransferase (dodecanoyl-CoA) (r), EC 2.3.1.16
   Acetyl-CoA + Dodecanoyl-CoA (n-C12:0CoA) <=> 3-Oxotetradecanoyl-CoA + CoA  (cytosol)
   Genes: g.239699.CDS.507 or (g.239699.CDS.899 or g.239699.CDS.3039)
   MetaNetX MNXR347

6. acetyl-CoA C-acyltransferase (tetradecanoyl-CoA) (r), EC 2.3.1.16
   Acetyl-CoA + Tetradecanoyl-CoA (n-C14:0CoA) <=> 3-oxopalmitoyl-CoA(4-) + CoA  (cytosol)
   Genes: g.239699.CDS.507 or (g.239699.CDS.3039 or g.239699.CDS.899)
   MetaNetX MNXR348

7. fatty-acyl-ACP hydrolase, EC 3.1.2.21
   H2O + Octanoyl-ACP (n-C8:0ACP) => acyl carrier protein + H+ + octanoate (n-C8:0)  (cytosol)
   Genes: g.239699.CDS.2295
   MetaNetX MNXR82687

8. Acetyl Coenzyme A Acp Transacylase, EC 2.3.1.38
   acyl carrier protein + Acetyl-CoA <=> Acetyl-ACP + CoA  (cytosol)
   Genes: g.239699.CDS.179 and (g.239699.CDS.872 or g.239699.CDS.980 or g.239699.CDS.419)
   MetaNetX MNXR35617

9. Malonyl Coenzyme A-Acp Transacylase, EC 2.3.1.85
   acyl carrier protein + Malonyl-CoA <=> CoA + Malonyl-[acyl-carrier protein]  (cytosol)
   Genes: g.239699.CDS.204
   MetaNetX MNXR35619

Genes: g.239699.CDS.507, g.239699.CDS.3039, g.239699.CDS.899, g.239699.CDS.179, g.239699.CDS.872, g.239699.CDS.980, g.239699.CDS.419, g.239699.CDS.2295, g.239699.CDS.204